Phenylalanine metabolism - Aeromonas sanarellii
KEGG pathway asaa00360
Organism: Aeromonas sanarellii (Prokaryotes > Bacteria > other Gammaproteobacteria > Aeromonas)
The steps and any description are KEGG's general ones. This genome's genes are matched to them by orthology.
Class: Metabolism > Amino acid metabolism

[Reactions]
  Phenylpyruvate <=> L-Phenylalanine. L-Phenylalanine + 2-Oxoglutarate <=> Phenylpyruvate + L-Glutamate (R00694, EC 2.6.1.1, 2.6.1.57, 2.6.1.9). Catalysed by aspartate aminotransferase: KXJ75_15235; histidinol-phosphate aminotransferase: hisC (KXJ75_11660); aromatic-amino-acid transaminase: KXJ75_20290.
  D-Phenylalanine => Phenylpyruvate. D-Phenylalanine + H2O + Quinone <=> Phenylpyruvate + Ammonia + Hydroquinone (R01374, EC 1.4.5.1). Catalysed by D-amino-acid dehydrogenase: KXJ75_13205.
  Phenylpyruvate => 2-Hydroxyphenylacetate. Phenylpyruvate + Oxygen <=> 2-Hydroxyphenylacetate + CO2 (R01372, EC 1.13.11.27). Catalysed by 4-hydroxyphenylpyruvate dioxygenase: hppD (KXJ75_14465).
  2-Phenylacetamide => Phenylacetic acid. 2-Phenylacetamide + H2O <=> Phenylacetic acid + Ammonia (R02540, EC 3.5.1.4). Catalysed by amidase: KXJ75_19790.
  L-Phenylalanine => N-Acetyl-L-phenylalanine. Acetyl-CoA + L-Phenylalanine <=> CoA + N-Acetyl-L-phenylalanine (R00693, EC 2.3.1.53). Catalysed by L-phenylalanine/L-methionine N-acetyltransferase: KXJ75_22350.
  L-Phenylalanine => L-Tyrosine. Tetrahydrobiopterin + L-Phenylalanine + Oxygen <=> Dihydrobiopterin + L-Tyrosine + H2O (R01795, EC 1.14.16.1). Catalysed by phenylalanine-4-hydroxylase: phhA (KXJ75_10425).
